Organism: Rhizobium freirei PRF 81. Proteins placed by automatic annotation (unreviewed entries).

Sub-pathway: N(2)-acetyl-L-ornithine from L-glutamate
Step 2 of 4: acetylglutamate kinase (EC 2.7.2.8). Genes: argB (RHSP_19965, N6V5N4)
  N-acetyl-L-glutamate + ATP = N-acetyl-L-glutamyl 5-phosphate + ADP [RHEA:14629]
Step 3 of 4: N-acetyl-gamma-glutamyl-phosphate reductase (EC 1.2.1.38). Genes: argC (RHSP_17485, N6UW25)
  N-acetyl-L-glutamate 5-semialdehyde + phosphate + NADP(+) = N-acetyl-L-glutamyl 5-phosphate + NADPH + H(+) [RHEA:21588]
Step 4 of 4: acetylornithine transaminase (EC 2.6.1.11). Genes: argD (RHSP_70622, N6UQI1)
  N(2)-acetyl-L-ornithine + 2-oxoglutarate = N-acetyl-L-glutamate 5-semialdehyde + L-glutamate [RHEA:18049]

Sub-pathway: carbamoyl phosphate from bicarbonate
Step 1 of 1: carbamoyl-phosphate synthase (glutamine-hydrolyzing) (EC 6.3.5.5); carbamoyl-phosphate synthase (ammonia) (EC 6.3.4.16). Genes: carB (RHSP_48644, N6UCK1)
  hydrogencarbonate + L-glutamine + 2 ATP + H2O = carbamoyl phosphate + L-glutamate + 2 ADP + phosphate + 2 H(+) [RHEA:18633]
  hydrogencarbonate + NH4(+) + 2 ATP = carbamoyl phosphate + 2 ADP + phosphate + 2 H(+) [RHEA:18029]

Sub-pathway: L-arginine from L-ornithine and carbamoyl phosphate
Step 2 of 3: argininosuccinate synthase (EC 6.3.4.5). Genes: argG (RHSP_37310, N6V8X3)
  L-citrulline + L-aspartate + ATP = 2-(N(omega)-L-arginino)succinate + AMP + diphosphate + H(+) [RHEA:10932]
Step 3 of 3: argininosuccinate lyase (EC 4.3.2.1). Genes: argH (RHSP_07600, N6UXK1), argH (RHSP_53612, N6V2J4), argH (RHSP_04720, N6V851)
  2-(N(omega)-L-arginino)succinate = fumarate + L-arginine [RHEA:24020]

Not placed at a step:
Other members. Genes: RHSP_83411 (N6UYC0)

Pathway: L-arginine biosynthesis (amino-acid biosynthesis) in Rhizobium freirei PRF 81.
